MapMan bin: Coenzyme metabolism > molybdenum cofactor biosynthesis > precursor Z biosynthesis
Species: Utricularia gibba
Database: MapMan bin assignment (PLAZA 5.0)
Identifier: 7.1.1
Parent bin: Coenzyme metabolism > molybdenum cofactor biosynthesis
Child terms with annotated genes: Coenzyme metabolism > molybdenum cofactor biosynthesis > precursor Z biosynthesis > cyclic pyranopterin monophosphate synthase (CNX2) (1); Coenzyme metabolism > molybdenum cofactor biosynthesis > precursor Z biosynthesis > accessory protein (CNX3) (1)

Coenzyme metabolism > molybdenum cofactor biosynthesis > precursor Z biosynthesis > cyclic pyranopterin monophosphate synthase (CNX2) (1):
unitig_749.g13486

Coenzyme metabolism > molybdenum cofactor biosynthesis > precursor Z biosynthesis > accessory protein (CNX3) (1):
unitig_899.g14796
